# evm.TU.supercontig_13.248 targets

Organism: Carica papaya
Source: PlantRegMap
Method: promoter scan with the factor's binding motif, no further support

Genes with the motif in their promoter (307):
evm.TU.supercontig_665.1, evm.TU.contig_35221, evm.TU.supercontig_4.88, evm.TU.contig_33107, evm.TU.supercontig_53.36, evm.TU.supercontig_11.112, evm.TU.contig_38386, evm.TU.supercontig_4.202, evm.TU.supercontig_128.12, evm.TU.contig_41331, evm.TU.supercontig_7.116, evm.TU.supercontig_53.4, evm.TU.supercontig_183.25, evm.TU.supercontig_67.17, evm.TU.supercontig_34.106, evm.TU.supercontig_21.113, evm.TU.supercontig_53.133, evm.TU.supercontig_18.68, evm.TU.supercontig_20.191, evm.TU.supercontig_216.20, evm.TU.supercontig_1009.2, evm.TU.supercontig_59.71, evm.TU.supercontig_102.10, evm.TU.supercontig_209.3, evm.TU.supercontig_116.16,
evm.TU.supercontig_112.75, evm.TU.supercontig_21.241, evm.TU.contig_38870, evm.TU.contig_40465, gevm.TU.contig_33237.1, evm.TU.supercontig_19.111, evm.TU.supercontig_1019.1, evm.TU.supercontig_1.140, evm.TU.supercontig_209.19, evm.TU.supercontig_106.53, evm.TU.supercontig_388.4, evm.TU.supercontig_119.45, evm.TU.supercontig_3.174, evm.TU.supercontig_77.108, evm.TU.supercontig_26.215, evm.TU.supercontig_17.6, evm.TU.supercontig_647.1, evm.TU.supercontig_7.103, evm.TU.supercontig_235.10, evm.TU.supercontig_115.29, evm.TU.supercontig_40.101, evm.TU.supercontig_14.101, evm.TU.supercontig_50.54, evm.TU.supercontig_114.5, evm.TU.supercontig_11.19,
evm.TU.contig_36179, evm.TU.contig_35551, evm.TU.supercontig_6.238, evm.TU.supercontig_37.44, evm.TU.supercontig_281.5, evm.TU.supercontig_36.3, evm.TU.supercontig_77.67, evm.TU.supercontig_3.422, gevm.TU.contig_28380.2, evm.TU.supercontig_19.230, evm.TU.supercontig_118.46, evm.TU.supercontig_36.46, evm.TU.contig_43827, evm.TU.supercontig_113.63, evm.TU.supercontig_14.43, evm.TU.supercontig_33.9, evm.TU.supercontig_0.150, evm.TU.supercontig_70.69, evm.TU.supercontig_201.13, evm.TU.supercontig_4522.1, evm.TU.supercontig_33.20, evm.TU.supercontig_25.120, evm.TU.supercontig_205.36, evm.TU.supercontig_62.104, evm.TU.supercontig_66.4,
evm.TU.supercontig_5.229, evm.TU.supercontig_37.25, evm.TU.supercontig_152.37, evm.TU.contig_32618, evm.TU.supercontig_62.94, evm.TU.supercontig_284.12, evm.TU.supercontig_13.236, evm.TU.supercontig_52.14, evm.TU.supercontig_101.16, evm.TU.supercontig_165.26, evm.TU.supercontig_93.34, evm.TU.supercontig_157.14, evm.TU.supercontig_106.95, evm.TU.supercontig_161.14, evm.TU.supercontig_38.91, evm.TU.supercontig_2.418, evm.TU.supercontig_205.9, evm.TU.supercontig_26.177, evm.TU.supercontig_4.45, evm.TU.supercontig_273.7, evm.TU.supercontig_12.288, evm.TU.supercontig_122.7, evm.TU.supercontig_195.30, evm.TU.supercontig_60.22, evm.TU.supercontig_43.59,
evm.TU.supercontig_24.87, evm.TU.supercontig_62.158, evm.TU.supercontig_182.17, evm.TU.supercontig_30.101, evm.TU.contig_38388, evm.TU.supercontig_28.146, evm.TU.supercontig_111.28, evm.TU.supercontig_123.36, evm.TU.supercontig_5.54, evm.TU.supercontig_97.66, evm.TU.supercontig_197.15, evm.TU.supercontig_50.97, evm.TU.supercontig_46.177, evm.TU.supercontig_45.2, evm.TU.supercontig_116.66, evm.TU.supercontig_196.13, evm.TU.supercontig_5.308, evm.TU.supercontig_52.40, evm.TU.supercontig_9.359, evm.TU.supercontig_369.7, evm.TU.contig_40434, evm.TU.contig_46283, evm.TU.contig_43585, evm.TU.supercontig_3.454, evm.TU.supercontig_7.267,
evm.TU.supercontig_106.94, evm.TU.supercontig_123.35, evm.TU.supercontig_92.100, evm.TU.supercontig_496.3, evm.TU.supercontig_16.112, evm.TU.supercontig_12.137, evm.TU.supercontig_122.16, evm.TU.supercontig_24.47, evm.TU.supercontig_17.87, evm.TU.supercontig_0.181, evm.TU.supercontig_19.102, evm.TU.supercontig_42.167, evm.TU.contig_34911, evm.TU.supercontig_24.32, evm.TU.supercontig_80.84, evm.TU.supercontig_52.15, evm.TU.supercontig_8.11, evm.TU.supercontig_27.71, evm.TU.supercontig_93.36, evm.TU.supercontig_1040.2, evm.TU.supercontig_48.53, evm.TU.supercontig_1655.2, evm.TU.supercontig_142.34, evm.TU.supercontig_20.43, evm.TU.supercontig_300.5,
evm.TU.supercontig_386.2, evm.TU.supercontig_2527.2, evm.TU.supercontig_33.39, evm.TU.supercontig_6.150, evm.TU.supercontig_235.12, evm.TU.supercontig_6.124, evm.TU.supercontig_160.1, evm.TU.supercontig_64.128, evm.TU.supercontig_77.3, gevm.TU.contig_32743.3, evm.TU.supercontig_16.171, evm.TU.supercontig_75.72, evm.TU.supercontig_36.1, evm.TU.supercontig_65.78, evm.TU.supercontig_17.179, evm.TU.supercontig_4022.1, evm.TU.supercontig_837.2, evm.TU.supercontig_71.72, evm.TU.supercontig_494.4, evm.TU.supercontig_34.86, evm.TU.supercontig_60.61, evm.TU.supercontig_1308.1, evm.TU.supercontig_111.19, evm.TU.supercontig_88.16, evm.TU.supercontig_3121.1,
evm.TU.supercontig_86.9, evm.TU.supercontig_64.8, evm.TU.supercontig_77.56, evm.TU.supercontig_71.27, evm.TU.supercontig_18.222, evm.TU.supercontig_153.7, evm.TU.supercontig_70.68, evm.TU.supercontig_103.30, evm.TU.supercontig_12.44, evm.TU.supercontig_350.7, evm.TU.supercontig_25.60, evm.TU.supercontig_56.39, evm.TU.contig_37812, evm.TU.supercontig_34.175, evm.TU.supercontig_49.92, evm.TU.supercontig_12.121, evm.TU.supercontig_94.22, evm.TU.supercontig_117.9, evm.TU.contig_42250, evm.TU.contig_40549, evm.TU.supercontig_29.78, evm.TU.supercontig_195.2, evm.TU.supercontig_70.52, evm.TU.supercontig_12.193, evm.TU.supercontig_51.69,
evm.TU.supercontig_110.36, evm.TU.supercontig_246.14, evm.TU.supercontig_136.81, evm.TU.supercontig_55.45, evm.TU.supercontig_6.50, evm.TU.supercontig_10.214, evm.TU.supercontig_6.84, evm.TU.supercontig_124.1, evm.TU.supercontig_66.120, evm.TU.supercontig_40.81, evm.TU.supercontig_25.163, evm.TU.supercontig_43.43, evm.TU.supercontig_743.3, evm.TU.supercontig_89.72, evm.TU.supercontig_81.40, evm.TU.supercontig_40.20, evm.TU.supercontig_117.60, evm.TU.supercontig_64.62, evm.TU.contig_44204, evm.TU.supercontig_121.4, evm.TU.supercontig_46.105, evm.TU.supercontig_43.32, evm.TU.supercontig_26.219, evm.TU.supercontig_23.94, evm.TU.supercontig_1.348,
evm.TU.supercontig_3.210, evm.TU.supercontig_94.17, evm.TU.supercontig_194.4, evm.TU.supercontig_131.4, evm.TU.supercontig_17.5, evm.TU.supercontig_2.248, evm.TU.supercontig_124.14, evm.TU.supercontig_58.32, evm.TU.supercontig_12.54, evm.TU.supercontig_69.18, evm.TU.contig_34363, evm.TU.supercontig_3.179, evm.TU.supercontig_39.39, evm.TU.supercontig_64.52, evm.TU.supercontig_1.418, evm.TU.supercontig_39.116, evm.TU.contig_41616, evm.TU.supercontig_175.29, evm.TU.supercontig_43.81, evm.TU.supercontig_0.206, evm.TU.supercontig_504.2, evm.TU.contig_42488, evm.TU.supercontig_21.32, evm.TU.supercontig_126.12, evm.TU.supercontig_29.104,
evm.TU.supercontig_93.30, evm.TU.supercontig_0.111, evm.TU.supercontig_3.136, evm.TU.supercontig_40.97, evm.TU.supercontig_37.111, evm.TU.supercontig_468.2, evm.TU.supercontig_2092.1, evm.TU.supercontig_45.52, evm.TU.supercontig_27.233, evm.TU.supercontig_54.9, evm.TU.supercontig_34.31, evm.TU.contig_43323, gevm.TU.contig_32743.2, evm.TU.supercontig_82.33, gevm.TU.contig_31116.3, evm.TU.supercontig_41.82, evm.TU.supercontig_142.31, evm.TU.supercontig_73.23, evm.TU.supercontig_17.165, evm.TU.supercontig_84.26, evm.TU.supercontig_2603.2, evm.TU.supercontig_45.8, evm.TU.supercontig_25.44, evm.TU.supercontig_343.4, evm.TU.supercontig_64.58,
evm.TU.supercontig_12.223, evm.TU.supercontig_20.33, evm.TU.supercontig_178.6, gevm.TU.contig_34492.2, evm.TU.supercontig_59.56, evm.TU.supercontig_135.22, evm.TU.supercontig_36.83, evm.TU.supercontig_191.10, evm.TU.supercontig_171.11, evm.TU.supercontig_64.151, evm.TU.supercontig_28.66, evm.TU.supercontig_43.1, evm.TU.supercontig_70.18, evm.TU.supercontig_102.3, evm.TU.supercontig_866.1, evm.TU.contig_45561, evm.TU.supercontig_3.235, evm.TU.supercontig_0.167, evm.TU.supercontig_126.39, evm.TU.supercontig_1677.1, evm.TU.supercontig_59.105, gevm.TU.contig_33360.2, evm.TU.supercontig_81.136, evm.TU.contig_33868, evm.TU.contig_45131,
evm.TU.supercontig_48.110, evm.TU.supercontig_84.45, evm.TU.supercontig_92.64, evm.TU.contig_26180, evm.TU.supercontig_3.500, evm.TU.supercontig_2449.1, evm.TU.supercontig_5.287
